EMBL GEMs Roseospirillum parvum 930I: Glutathione metabolism
Organism: Roseospirillum parvum 930I
3 reactions and 3 genes.
The model file names no subsystems; reactions are grouped by the subsystem or pathway that their identifiers have in BiGG, VMH, KEGG or MetaCyc, so a group may be only a fragment of its pathway.

reaction | equation | compartment | EC | gene rule | PMID
GTHPi: Glutathione peridoxase | 2 Reduced glutathione + Hydrogen peroxide => Oxidized glutathione + 2 H2O | cytosol | 1.11.1.9 | WP_092617474.1 | -
GTHRDH_syn: Glutathione hydralase (periplasmic) | Reduced glutathione + H2O => Cys-Gly + L-Glutamate | cytosol | 3.4.19, 3.4.19.13 | WP_092621132.1 | -
OPAH: 5-Oxoproline amidohydrolase (ATP-hydrolysing) (ir) | ATP + 2 H2O + 5-Oxoproline => ADP + L-Glutamate + H+ + Phosphate | cytosol | 3.5.2.9 | WP_092616301.1 | -

Genes: WP_092617474.1, WP_092621132.1, WP_092616301.1